Helicobacter pylori F211
========================

Carbohydrate-active enzymes of this genome, by CAZy family (locus or protein name [GenBank protein]).
Taxonomy ID: 210
Lineage: cellular organisms; Bacteria; Pseudomonadati; Campylobacterota; Epsilonproteobacteria; Campylobacterales; Helicobacteraceae; Helicobacter
Glycoside Hydrolases (GH) in 4 proteins; GlycosylTransferases (GT) in 27 proteins; Carbohydrate Esterases (CE) in 1 proteins; Carbohydrate-Binding Modules (CBM) in 1 proteins

GH23 (1): HPF211_0732 [BAW45614.1]
GH23+CBM50 (1): HPF211_1502 [BAW46384.1]
GH24 (1): HPF211_0361 [BAW45242.1]
GH33 (1): HPF211_0796 [BAW45679.1]
GT2 (1): HPF211_0133 [BAW45013.1]
GT4 (1): HPF211_0994 (CapJ) [BAW45877.1]
GT8 (4): HPF211_1325 [BAW46206.1]; HPF211_1065 [BAW45948.1]; HPF211_0232 (RfaJ) (fragment) [BAW45113.1]; HPF211_0186 [BAW45067.1]
GT9 (4): HPF211_1235 [BAW46117.1]; HPF211_1146 [BAW46029.1]; HPF211_0481 [BAW45363.1]; HPF211_0304 (RfaC) [BAW45185.1]
GT10 (2): HPF211_0726 (fragment) [BAW45608.1]; HPF211_1037 [BAW45920.1]
GT11 (2): HPF211_0141 (fragment) [BAW45021.1]; HPF211_0142 (fragment) [BAW45023.1]
GT19 (1): HPF211_0504 [BAW45386.1]
GT25 (4): HPF211_0756 [BAW45639.1]; HPF211_0541 [BAW45423.1]; HPF211_0562 [BAW45444.1]; HPF211_0757 [BAW45640.1]
GT28 (1): HPF211_1112 (MurG) [BAW45995.1]
GT30 (1): HPF211_0955 [BAW45839.1]
GT51 (1): HPF211_0777 [BAW45660.1]
GT82 (1): HPF211_0242 [BAW45123.1]
GT119 (2): HPF211_0626 (MreB) [BAW45508.1]; HPF211_1491 [BAW46373.1]
GT121 (1): HPF211_0428 [BAW45309.1]
GTnc (1): HPF211_0350 (fragment) [BAW45231.1]
CE11 (1): HPF211_0414 (LpxC) [BAW45295.1]